Calvin cycle in Rhodobacter maris

Class: Carbohydrate biosynthesis. Proteins placed by automatic annotation (unreviewed entries).

Member: fructose-bisphosphate aldolase (EC 4.1.2.13). Genes: SAMN05877831_10981 (A0A285SYJ8)
  beta-D-fructose 1,6-bisphosphate = D-glyceraldehyde 3-phosphate + dihydroxyacetone phosphate [RHEA:14729]
